Organism: Carpediemonas membranifera. Proteins placed by automatic annotation (unreviewed entries).

Other members. Genes: J8273_3081 (A0A8J6B007)

Pathway: glycerol degradation via glycerol kinase pathway (polyol metabolism) in Carpediemonas membranifera.
